Organism: Cardamine hirsuta
Source: MapMan bin assignment (PLAZA 5.0)

Adenosine deamination (3):
CARHR289090, CARHR064610, CARHR000560

Histidine-tRNA maturation (2):
CARHR008820, CARHR125230

TRNA-derived fragment biogenesis (5):
CARHR145410, CARHR134640, CARHR025110, CARHR014640, CARHR014630

N6-threonylcarbamoylation (8):
CARHR075020, CARHR140480, CARHR187390, CARHR229640, CARHR235700, CARHR242350, CARHR266060, CARHR274250

Pseudouridylation (16):
CARHR094870, CARHR033670, CARHR217420, CARHR079070, CARHR009790, CARHR072500, CARHR069580, CARHR162020, CARHR198850, CARHR256910, CARHR069660, CARHR020860, CARHR081550, CARHR123640, CARHR020830, CARHR055360

Dihydrouridylation (5):
CARHR158670 CARHR184310 CARHR247870 CARHR280410 CARHR291460

Thiolation (8):
CARHR016930, CARHR069720, CARHR072860, CARHR139440, CARHR139450, CARHR140920, CARHR244310, CARHR268470

Methylthiolation (1):
CARHR064900

TRNA methylation (24):
CARHR002460, CARHR022650, CARHR034970, CARHR071660, CARHR076300, CARHR097230, CARHR113590, CARHR115020, CARHR121390, CARHR140980, CARHR147430, CARHR159400, CARHR165190, CARHR166270, CARHR173630, CARHR188610, CARHR197510, CARHR198720, CARHR211570, CARHR224310, CARHR234990, CARHR246680, CARHR249820, CARHR249840

MRNA methylation (22):
CARHR072940, CARHR274730, CARHR009800, CARHR037750, CARHR143450, CARHR080130, CARHR260960, CARHR092640, CARHR251310, CARHR027390, CARHR255850, CARHR271990, CARHR082370, CARHR088120, CARHR108440, CARHR038990, CARHR211480, CARHR244490, CARHR078080, CARHR252690, CARHR045170, CARHR087620

Acetylation (3):
CARHR010630, CARHR168240, CARHR200690

MapMan bin: RNA processing > RNA modification
Identifier: 16.5
Parent bin: RNA processing
Child terms with annotated genes: RNA processing > RNA modification > adenosine deamination (3); RNA processing > RNA modification > histidine-tRNA maturation (2); RNA processing > RNA modification > tRNA-derived fragment biogenesis (5); RNA processing > RNA modification > N6-threonylcarbamoylation (8); RNA processing > RNA modification > pseudouridylation (16); RNA processing > RNA modification > dihydrouridylation (5); RNA processing > RNA modification > thiolation (8); RNA processing > RNA modification > methylthiolation (1); RNA processing > RNA modification > tRNA methylation (24); RNA processing > RNA modification > mRNA methylation (22); RNA processing > RNA modification > acetylation (3)
